Pentose phosphate pathway in Staphylococcus gallinarum DSM 20610
Subsystem of EMBL GEMs Staphylococcus gallinarum DSM 20610, a genome-scale metabolic model of Staphylococcus gallinarum DSM 20610. It holds 9 reactions and 10 genes.
The model file names no subsystems; reactions are grouped by the subsystem or pathway that their identifiers have in BiGG, VMH, KEGG or MetaCyc, so a group may be only a fragment of its pathway.

1. 2-dehydro-3-deoxy-phosphogluconate aldolase, EC 4.1.2.55
   2-Dehydro-3-deoxy-D-gluconate 6-phosphate -> Glyceraldehyde 3-phosphate + Pyruvate  (cytosol)
   Genes: WP_042737881.1 or eda

2. Transaldolase, EC 2.2.1.2
   Glyceraldehyde 3-phosphate + Sedoheptulose 7-phosphate <-> D-Erythrose 4-phosphate + D-Fructose 6-phosphate  (cytosol)
   Genes: JN168_RS05375

3. Transketolase, EC 2.2.1.1
   D-Erythrose 4-phosphate + D-Xylulose 5-phosphate <-> D-Fructose 6-phosphate + Glyceraldehyde 3-phosphate  (cytosol)
   Genes: tkt

4. Transketolase, EC 2.2.1.1
   Alpha-D-Ribose 5-phosphate + D-Xylulose 5-phosphate <-> Glyceraldehyde 3-phosphate + Sedoheptulose 7-phosphate  (cytosol)
   Genes: tkt

5. Glucose 6-phosphate dehydrogenase, EC 1.1.1.49
   D-Glucose 6-phosphate + NADP+ <-> 6-phospho-D-glucono-1,5-lactone + H+ + NADPH  (cytosol)
   Genes: zwf

6. 6-phosphogluconolactonase, EC 3.1.1.31
   6-phospho-D-glucono-1,5-lactone + H2O -> 6-Phospho-D-gluconate + H+  (cytosol)
   Genes: pglS

7. Phosphogluconate dehydrogenase, EC 1.1.1.44
   6-Phospho-D-gluconate + NADP+ -> CO2 + NADPH + D-Ribulose 5-phosphate  (cytosol)
   Genes: WP_042738617.1

8. Ribulose 5-phosphate 3-epimerase, EC 5.1.3.1
   D-Ribulose 5-phosphate <-> D-Xylulose 5-phosphate  (cytosol)
   Genes: rpe

9. Ribose-5-phosphate isomerase, EC 5.3.1.6
   Alpha-D-Ribose 5-phosphate <-> D-Ribulose 5-phosphate  (cytosol)
   Genes: rpiB or WP_082039203.1